Methylglyoxal degradation in Zygosaccharomyces mellis

Class: Secondary metabolite metabolism. Proteins placed by automatic annotation (unreviewed entries).

Sub-pathway: (R)-lactate from methylglyoxal
Step 1 of 2: lactoylglutathione lyase (EC 4.4.1.5). Genes: GLO1 (ZYGM_004801, A0A4C2E6W0)
  (R)-S-lactoylglutathione = methylglyoxal + glutathione [RHEA:19069]
Step 2 of 2: hydroxyacylglutathione hydrolase (EC 3.1.2.6). Genes: ZYGM_002652 (A0A4C2E5W8)
  an S-(2-hydroxyacyl)glutathione + H2O = a 2-hydroxy carboxylate + glutathione + H(+) [RHEA:21864]
  (R)-S-lactoylglutathione + H2O = (R)-lactate + glutathione + H(+) [RHEA:25245]
